Organism: Thiorhodovibrio frisius. Proteins placed by automatic annotation (unreviewed entries).

Member: phosphoenolpyruvate carboxykinase (GTP) (EC 4.1.1.32). Genes: pckG (Thi970DRAFT_02138, H8Z3J5)
  oxaloacetate + GTP = phosphoenolpyruvate + GDP + CO2 [RHEA:10388]
Member: pyruvate, water dikinase (EC 2.7.9.2). Genes: Thi970DRAFT_02432 (H8YZQ5)
  pyruvate + ATP + H2O = phosphoenolpyruvate + AMP + phosphate + 2 H(+) [RHEA:11364]
Member: glucose-6-phosphate isomerase (EC 5.3.1.9). Genes: pgi (Thi970DRAFT_02155, H8YYZ2)
  alpha-D-glucose 6-phosphate = beta-D-fructose 6-phosphate [RHEA:11816]
Member: triose-phosphate isomerase (EC 5.3.1.1). Genes: tpiA (Thi970DRAFT_00539, H8YWS4)
  D-glyceraldehyde 3-phosphate = dihydroxyacetone phosphate [RHEA:18585]

Pathway: gluconeogenesis (carbohydrate biosynthesis) in Thiorhodovibrio frisius.
